Folate biosynthesis in Nitratireductor OM-1

Genome GCF_003296175.1 (Alphaproteobacteria); 6 of 9 orthologous groups present.

- FolE, GTP cyclohydrolase I (COG0302; EC 3.5.4.16): DEJ54_RS16055 (WP_113155449.1, 221 aa)
- FolB, Dihydroneopterin aldolase (COG1539; EC 4.1.2.25): DEJ54_RS15525 (WP_113155364.1, 119 aa)
- FolK, 7,8-dihydro-6-hydroxymethylpterin-pyrophosphokinase (COG0801; EC 2.7.6.3): DEJ54_RS15520 (WP_113155363.1, 180 aa)
- FolP, Dihydropteroate synthase (COG0294; EC 2.5.1.15): DEJ54_RS15530 (WP_113155365.1, 281 aa)
- FolC, Folylpolyglutamate synthase/Dihydrofolate synthase (COG0285; EC 6.3.2.12;EC 6.3.2.17): DEJ54_RS05585 (WP_113153696.1, 447 aa)
- FolA, Dihydrofolate reductase (COG0262; EC 1.5.1.3): DEJ54_RS17070 (WP_113155609.1, 164 aa)
Not found in this genome: FolE2 (COG1469), NIF3 (COG0327), PhoA (COG1785)
